CTP biosynthesis via salvage pathway in Rheinheimera nanhaiensis E407-8

Class: Pyrimidine metabolism. Proteins placed by automatic annotation (unreviewed entries).

Sub-pathway: CTP from cytidine
Step 1 of 3: uridine/cytidine kinase (EC 2.7.1.48). Genes: udk (RNAN_2402, I1DZC1)
  uridine + ATP = UMP + ADP + H(+) [RHEA:16825]
  cytidine + ATP = CMP + ADP + H(+) [RHEA:24674]
